L-asparagine biosynthesis I

Organism: Shewanella oneidensis MR-1
Source: SONE211586Cyc 22.5 (computationally predicted pathway/genome database)

Identifier: ASPARAGINE-BIOSYNTHESIS
Pathway class: L-asparagine Biosynthesis
Part of: superpathway of L-asparagine biosynthesis
Linked pathways: L-aspartate -> L-aspartate biosynthesis
Evidence: computational

Steps:
1. L-glutamine + L-aspartate + ATP + H2O => H+ + L-glutamate + L-asparagine + diphosphate + AMP (EC 6.3.5.4; ASNSYNB-RXN)
   enzyme: asparagine synthase glutamine-hydrolyzing WbpQ, encoded by wbpQ (SO_3175); located in inner membrane
   enzyme: asparagine synthase glutamine-hydrolyzing AsnB, encoded by asnB (SO_2767); located in cytosol

Genes (2): wbpQ, asnB
